L-phenylalanine biosynthesis in Segatella salivae DSM 15606

Class: Amino-acid biosynthesis. Proteins placed by automatic annotation (unreviewed entries).

Sub-pathway: phenylpyruvate from prephenate
Step 1 of 1: prephenate dehydratase (EC 4.2.1.51). Genes: pheA (HMPREF9420_0024, E6MKK7)
  prephenate + H(+) = 3-phenylpyruvate + CO2 + H2O [RHEA:21648]
